Organism: Pseudaestuariivita atlantica. Proteins placed by automatic annotation (unreviewed entries).

Other members. Genes: ATO11_07165 (A0A0L1JQL9)

Pathway: siroheme biosynthesis (porphyrin-containing compound metabolism) in Pseudaestuariivita atlantica.
